One subsystem of EMBL GEMs Micromonospora peucetia DSM 43363, a genome-scale metabolic model of Micromonospora peucetia DSM 43363: 3 reactions and 2 genes.
The model file names no subsystems; reactions are grouped by the subsystem or pathway that their identifiers have in BiGG, VMH, KEGG or MetaCyc, so a group may be only a fragment of its pathway.

1. DCTP deaminase, EC 3.5.4.13
   CTP + H+ + H2O => Ammonium + UTP  (cytosol)
   Genes: WP_091625106.1

2. ITP:cytidine 5'-phosphotransferase, EC 2.7.1.48
   Cytidine + ITP => CMP + H+ + IDP  (cytosol)
   Genes: WP_091628125.1

3. Uridine kinase (ITP:Uridine), EC 2.7.1.48
   ITP + Uridine => H+ + IDP + UMP  (cytosol)
   Genes: WP_091628125.1

Subsystem: Pyrimidine metabolism